Fatty acid oxidation in Serratia liquefaciens FDAARGOS 125
Subsystem of AGORA2 Serratia liquefaciens FDAARGOS 125, a genome-scale metabolic model of Serratia liquefaciens FDAARGOS 125, version 2.01. It holds 8 reactions and 7 genes.

reaction | equation | compartment | EC | gene rule | PMID
ACACT2r: acetyl-CoA C-acyltransferase (butanoyl-CoA) (r) | Acetyl-CoA + Butanoyl-CoA <=> 3-Oxohexanoyl-CoA + CoA | cytosol | 2.3.1.16 | (Serratia_liquefaciens_FDAARGOS_125__.RAST.CDS.4029 or Serratia_liquefaciens_FDAARGOS_125__.RAST.CDS.2253) or (Serratia_liquefaciens_FDAARGOS_125__.RAST.CDS.2253 or Serratia_liquefaciens_FDAARGOS_125__.RAST.CDS.689 or Serratia_liquefaciens_FDAARGOS_125__.RAST.CDS.4029 or Serratia_liquefaciens_FDAARGOS_125__.RAST.CDS.4350) | -
ACACT3r: acetyl-CoA C-acyltransferase (hexanoyl-CoA) (r) | Acetyl-CoA + Hexanoyl-CoA (n-C6:0CoA) <=> 3-Oxooctanoyl-CoA + CoA | cytosol | 2.3.1.16 | Serratia_liquefaciens_FDAARGOS_125__.RAST.CDS.4029 or Serratia_liquefaciens_FDAARGOS_125__.RAST.CDS.2253 | -
ACACT4r: acetyl-CoA C-acyltransferase (octanoyl-CoA) (r) | Acetyl-CoA + Octanoyl-CoA (n-C8:0CoA) <=> 3-Oxodecanoyl-CoA + CoA | cytosol | 2.3.1.16 | Serratia_liquefaciens_FDAARGOS_125__.RAST.CDS.2253 or Serratia_liquefaciens_FDAARGOS_125__.RAST.CDS.4029 | -
ACACT5r: acetyl-CoA C-acyltransferase (decanoyl-CoA) (r) | Acetyl-CoA + Decanoyl-CoA (n-C10:0CoA) <=> 3-Oxododecanoyl-CoA + CoA | cytosol | 2.3.1.16 | Serratia_liquefaciens_FDAARGOS_125__.RAST.CDS.2253 or Serratia_liquefaciens_FDAARGOS_125__.RAST.CDS.4029 | -
ACACT6r: acetyl-CoA C-acyltransferase (dodecanoyl-CoA) (r) | Acetyl-CoA + Dodecanoyl-CoA (n-C12:0CoA) <=> 3-Oxotetradecanoyl-CoA + CoA | cytosol | 2.3.1.16 | Serratia_liquefaciens_FDAARGOS_125__.RAST.CDS.2253 or Serratia_liquefaciens_FDAARGOS_125__.RAST.CDS.4029 | -
ACACT7r: acetyl-CoA C-acyltransferase (tetradecanoyl-CoA) (r) | Acetyl-CoA + Tetradecanoyl-CoA (n-C14:0CoA) <=> 3-oxopalmitoyl-CoA(4-) + CoA | cytosol | 2.3.1.16 | Serratia_liquefaciens_FDAARGOS_125__.RAST.CDS.4029 or Serratia_liquefaciens_FDAARGOS_125__.RAST.CDS.2253 | -
ACOATA: Acetyl Coenzyme A Acp Transacylase | acyl carrier protein + Acetyl-CoA <=> Acetyl-ACP + CoA | cytosol | 2.3.1.38 | Serratia_liquefaciens_FDAARGOS_125__.RAST.CDS.606 and Serratia_liquefaciens_FDAARGOS_125__.RAST.CDS.602 | -
MCOATA: Malonyl Coenzyme A-Acp Transacylase | acyl carrier protein + Malonyl-CoA <=> CoA + Malonyl-[acyl-carrier protein] | cytosol | 2.3.1.85 | Serratia_liquefaciens_FDAARGOS_125__.RAST.CDS.605 | -